Protein homeostasis > ubiquitin-proteasome system > membrane-associated protein degradation > chloroplast-associated protein degradation (CHLORAD) > protein retrotranslocase (SP2)
Manihot esculenta, MapMan bin assignment (MapMan store resource 540)

Identifier: 19.2.4.3.2
Parent bin: Protein homeostasis > ubiquitin-proteasome system > membrane-associated protein degradation > chloroplast-associated protein degradation (CHLORAD)

Genes assigned to this bin (1):
- LOC110613915 (outer envelope protein 39, chloroplastic)
